Pantothenate/CoA biosynthesis in Gimesia maris CA11

Genome GCF_007747015.1 (Planctomycetota); 7 of 13 orthologous groups present.

- PanB, Ketopantoate hydroxymethyltransferase (COG0413; EC 2.1.2.11): CA11_RS11450 (WP_154898540.1, 271 aa)
  (6R)-5,10-methylene-5,6,7,8-tetrahydrofolate + 3-methyl-2-oxobutanoate + H2O = 2-dehydropantoate + (6S)-5,6,7,8-tetrahydrofolate
- PanD, Aspartate 1-decarboxylase (COG0853; EC 4.1.1.11): CA11_RS09975 (WP_261343714.1, 127 aa)
  L-aspartate + H(+) = beta-alanine + CO2
- GadA, Aspartate 1-decarboxylase (COG0076; EC 4.1.1.11): CA11_RS16880 (WP_154899876.1, 522 aa), CA11_RS27180 (WP_154901469.1, 462 aa)
  L-aspartate + H(+) = beta-alanine + CO2
- PanC, Pantothenate synthetase (pantoate--beta-alanine ligase, AMP-forming) (COG0414; EC 6.3.2.1): CA11_RS05295 (WP_154897776.1, 292 aa)
  (R)-pantoate + beta-alanine + ATP = (R)-pantothenate + AMP + diphosphate + H(+)
- CoaBC, Phosphopantothenoylcysteine synthetase (COG0452; EC 4.1.1.36;EC 6.3.2.5): CA11_RS09890 (WP_002649012.1, 208 aa), CA11_RS09895 (WP_154898334.1, 186 aa)
  N-[(R)-4-phosphopantothenoyl]-L-cysteine + H(+) = (R)-4'-phosphopantetheine + CO2; (R)-4'-phosphopantothenate + L-cysteine + CTP = N-[(R)-4-phosphopantothenoyl]-L-cysteine + CMP + diphosphate + H(+)
- CoaD, Phosphopantetheine adenylyltransferase (COG0669; EC 2.7.7.3): CA11_RS03770 (WP_002644279.1, 176 aa)
  (R)-4'-phosphopantetheine + ATP + H(+) = 3'-dephospho-CoA + diphosphate
- CoaE, Dephospho-CoA kinase (COG0237; EC 2.7.1.24): CA11_RS18700 (WP_002647701.1, 213 aa)
  3'-dephospho-CoA + ATP = ADP + CoA + H(+)
Not found in this genome: PanE (COG1893), aPPS (COG1701), CoaA (COG1072), PanK (COG5146), PoK (COG1829), CAB4 (COG1019)
